Carbon fixation in photosynthetic organisms - Aurantimicrobium minutum
KEGG pathway amin00710
Organism: Aurantimicrobium minutum (Prokaryotes > Bacteria > Actinomycetota > Aurantimicrobium)
The steps and any description are KEGG's general ones. This genome's genes are matched to them by orthology.
Only part of this genome's gene assignments is listed here.
Class: Metabolism > Energy metabolism

Reductive pentose phosphate cycle (Calvin cycle) (module M00165, partly present):
1) CO2 + D-Ribulose 1,5-bisphosphate => 3-Phospho-D-glycerate. Reaction R00024.
2) 3-Phospho-D-glycerate => 3-Phospho-D-glyceroyl phosphate. ATP + 3-Phospho-D-glycerate <=> ADP + 3-Phospho-D-glyceroyl phosphate (R01512, EC 2.7.2.3). Catalysed by phosphoglycerate kinase: AUMI_14070.
3) 3-Phospho-D-glyceroyl phosphate => D-Glyceraldehyde 3-phosphate. D-Glyceraldehyde 3-phosphate + Orthophosphate + NAD+ <=> 3-Phospho-D-glyceroyl phosphate + NADH + H+ (R01061, EC 1.2.1.12). Catalysed by glyceraldehyde 3-phosphate dehydrogenase (phosphorylating): AUMI_14060, AUMI_16740.
4) D-Glyceraldehyde 3-phosphate <=> Glycerone phosphate (R01015, EC 5.3.1.1). Catalysed by triosephosphate isomerase (TIM): AUMI_14080.
5) D-Glyceraldehyde 3-phosphate + Glycerone phosphate => D-Fructose 1,6-bisphosphate. D-Fructose 1,6-bisphosphate <=> Glycerone phosphate + D-Glyceraldehyde 3-phosphate (R01068, EC 4.1.2.13). Catalysed by fructose-bisphosphate aldolase, class II: AUMI_19260.
6) D-Fructose 1,6-bisphosphate => D-Fructose 6-phosphate. D-Fructose 1,6-bisphosphate + H2O <=> D-Fructose 6-phosphate + Orthophosphate (R00762, EC 3.1.3.11). Catalysed by fructose-1,6-bisphosphatase II: AUMI_19250.
7) D-Fructose 6-phosphate + D-Glyceraldehyde 3-phosphate <=> D-Erythrose 4-phosphate + D-Xylulose 5-phosphate (R01067, EC 2.2.1.1). Catalysed by transketolase: AUMI_14160.
8) D-Erythrose 4-phosphate + Glycerone phosphate => Sedoheptulose 1,7-bisphosphate. Sedoheptulose 1,7-bisphosphate <=> Glycerone phosphate + D-Erythrose 4-phosphate (R01829, EC 4.1.2.13). Catalysed by fructose-bisphosphate aldolase, class II: AUMI_19260.
9) From the product of step 7: D-Erythrose 4-phosphate + D-Fructose 6-phosphate => Sedoheptulose 7-phosphate + D-Glyceraldehyde 3-phosphate. Sedoheptulose 7-phosphate + D-Glyceraldehyde 3-phosphate <=> D-Erythrose 4-phosphate + D-Fructose 6-phosphate (R08575, EC 2.2.1.2). Catalysed by transaldolase: AUMI_14150.
10) From the product of step 8: Sedoheptulose 1,7-bisphosphate => Sedoheptulose 7-phosphate. Reaction R01845.
11) Sedoheptulose 7-phosphate + D-Glyceraldehyde 3-phosphate <=> D-Ribose 5-phosphate + D-Xylulose 5-phosphate (R01641, EC 2.2.1.1). Catalysed by transketolase: AUMI_14160.
12) D-Ribose 5-phosphate <=> D-Ribulose 5-phosphate (R01056, EC 5.3.1.6). Catalysed by ribose 5-phosphate isomerase B: AUMI_17570.
13) From the product of step 11: D-Xylulose 5-phosphate => D-Ribulose 5-phosphate. D-Ribulose 5-phosphate <=> D-Xylulose 5-phosphate (R01529, EC 5.1.3.1). Catalysed by ribulose-phosphate 3-epimerase: AUMI_15430.
14) D-Ribulose 5-phosphate => D-Ribulose 1,5-bisphosphate. Reaction R01523.
